Organism: Acidithiobacillus thiooxidans ATCC 19377. Proteins placed by automatic annotation (unreviewed entries).

Sub-pathway: heme O from protoheme
Step 1 of 1: heme o synthase (EC 2.5.1.141). Genes: cyoE (GCD22_00804, A0A5P9XMN5), cyoE (GCD22_00892, A0A5P9XQ94)
  heme b + (2E,6E)-farnesyl diphosphate + H2O = Fe(II)-heme o + diphosphate [RHEA:28070]

Pathway: heme O biosynthesis (porphyrin-containing compound metabolism) in Acidithiobacillus thiooxidans ATCC 19377.
